Pyruvate metabolism - Lottia gigantea (owl limpet)
KEGG pathway lgi00620
Organism: Lottia gigantea (owl limpet) (Eukaryotes > Animals > other Protostomes > Mollusks)
The steps and any description are KEGG's general ones. This genome's genes are matched to them by orthology.
Class: Metabolism > Carbohydrate metabolism

Pyruvate oxidation, pyruvate => acetyl-CoA (module M00307, complete in this genome):
1. Pyruvate + Thiamin diphosphate => 2-(alpha-Hydroxyethyl)thiamine diphosphate. Pyruvate + Thiamin diphosphate <=> 2-(alpha-Hydroxyethyl)thiamine diphosphate + CO2 (R00014, EC 1.2.4.1). Catalysed by pyruvate dehydrogenase E1 component subunit alpha: LOTGIDRAFT_201812; pyruvate dehydrogenase E1 component subunit beta: LOTGIDRAFT_226825.
2. 2-(alpha-Hydroxyethyl)thiamine diphosphate + Enzyme N6-(lipoyl)lysine <=> [Dihydrolipoyllysine-residue acetyltransferase] S-acetyldihydrolipoyllysine + Thiamin diphosphate (R03270, EC 1.2.4.1). Catalysed by pyruvate dehydrogenase E1 component subunit alpha: LOTGIDRAFT_201812; pyruvate dehydrogenase E1 component subunit beta: LOTGIDRAFT_226825.
3. [Dihydrolipoyllysine-residue acetyltransferase] S-acetyldihydrolipoyllysine <=> Acetyl-CoA + Enzyme N6-(dihydrolipoyl)lysine. Acetyl-CoA + Enzyme N6-(dihydrolipoyl)lysine <=> CoA + [Dihydrolipoyllysine-residue acetyltransferase] S-acetyldihydrolipoyllysine (R02569, EC 2.3.1.12). Catalysed by pyruvate dehydrogenase E2 component (dihydrolipoyllysine-residue acetyltransferase): LOTGIDRAFT_137484.
* Alternative to steps 1-3: Pyruvate => Acetyl-CoA. Pyruvate + CoA + NAD+ <=> Acetyl-CoA + CO2 + NADH + H+ (R00209, EC 1.2.1.104). Catalysed by pyruvate dehydrogenase E1 component subunit alpha: LOTGIDRAFT_201812; pyruvate dehydrogenase E1 component subunit beta: LOTGIDRAFT_226825; dihydrolipoyl dehydrogenase: LOTGIDRAFT_219043; pyruvate dehydrogenase E2 component (dihydrolipoyllysine-residue acetyltransferase): LOTGIDRAFT_137484.
4. Enzyme N6-(dihydrolipoyl)lysine <=> Enzyme N6-(lipoyl)lysine. Enzyme N6-(dihydrolipoyl)lysine + NAD+ <=> Enzyme N6-(lipoyl)lysine + NADH + H+ (R07618, EC 1.8.1.4). Catalysed by dihydrolipoyl dehydrogenase: LOTGIDRAFT_219043.

Further reactions:
* (S)-Malate <=> Pyruvate + CO2. (S)-Malate + NADP+ <=> Pyruvate + CO2 + NADPH + H+ (R00216, EC 1.1.1.40). Catalysed by malate dehydrogenase (oxaloacetate-decarboxylating)(NADP+): LOTGIDRAFT_154334, LOTGIDRAFT_239020.
* Oxaloacetate <=> (S)-Malate. (S)-Malate + NAD+ <=> Oxaloacetate + NADH + H+ (R00342, EC 1.1.1.37). Catalysed by malate dehydrogenase: LOTGIDRAFT_188534; malate dehydrogenase: LOTGIDRAFT_225558.
* Phosphoenolpyruvate => Pyruvate. ATP + Pyruvate <=> ADP + Phosphoenolpyruvate (R00200, EC 2.7.1.40). Catalysed by pyruvate kinase: LOTGIDRAFT_199626, LOTGIDRAFT_217490.
* Acetyl phosphate => Acetate. Acetyl phosphate + H2O <=> Acetate + Orthophosphate (R00317, EC 3.6.1.7). Catalysed by acylphosphatase: LOTGIDRAFT_139442, LOTGIDRAFT_197158.
* Acetate <=> Acetyl adenylate. ATP + Acetate <=> Diphosphate + Acetyl adenylate (R00316, EC 6.2.1.1). Catalysed by acetyl-CoA synthetase: LOTGIDRAFT_128665, LOTGIDRAFT_215669.
* Acetyl adenylate <=> Acetyl-CoA. Acetyl adenylate + CoA <=> AMP + Acetyl-CoA (R00236, EC 6.2.1.1). Catalysed by acetyl-CoA synthetase: LOTGIDRAFT_128665, LOTGIDRAFT_215669.
* Acetyl-CoA => Acetoacetyl-CoA. 2 Acetyl-CoA <=> CoA + Acetoacetyl-CoA (R00238, EC 2.3.1.9). Catalysed by acetyl-CoA C-acetyltransferase: LOTGIDRAFT_105979, LOTGIDRAFT_200818.
* Pyruvate => Oxaloacetate. ATP + Pyruvate + HCO3- <=> ADP + Orthophosphate + Oxaloacetate (R00344, EC 6.4.1.1). Catalysed by pyruvate carboxylase: LOTGIDRAFT_232430.
* Acetyl-CoA => Malonyl-CoA. ATP + Acetyl-CoA + HCO3- <=> ADP + Orthophosphate + Malonyl-CoA (R00742, EC 6.4.1.2). Catalysed by acetyl-CoA carboxylase / biotin carboxylase 1: LOTGIDRAFT_199489.
* (R)-Lactate => Pyruvate. (R)-Lactate + 2 Ferricytochrome c <=> Pyruvate + 2 Ferrocytochrome c + 2 H+ (R00197, EC 1.1.2.4). Catalysed by D-lactate dehydrogenase (cytochrome): LOTGIDRAFT_229861.
* Phosphoenolpyruvate => Pyruvate. Nucleoside triphosphate + Pyruvate <=> NDP + Phosphoenolpyruvate (R02320, EC 2.7.1.40). Catalysed by pyruvate kinase: LOTGIDRAFT_199626, LOTGIDRAFT_217490.
* Oxaloacetate <=> Phosphoenolpyruvate. GTP + Oxaloacetate <=> GDP + Phosphoenolpyruvate + CO2 (R00431, EC 4.1.1.32). Catalysed by phosphoenolpyruvate carboxykinase (GTP): LOTGIDRAFT_178121, LOTGIDRAFT_203707.
* Oxaloacetate <=> Phosphoenolpyruvate. ITP + Oxaloacetate <=> IDP + Phosphoenolpyruvate + CO2 (R00726, EC 4.1.1.32). Catalysed by phosphoenolpyruvate carboxykinase (GTP): LOTGIDRAFT_178121, LOTGIDRAFT_203707.
* (S)-Malate <=> Fumarate. (S)-Malate <=> Fumarate + H2O (R01082, EC 4.2.1.2). Catalysed by fumarate hydratase, class I: LOTGIDRAFT_123266; fumarate hydratase, class II: LOTGIDRAFT_110879.
* Ethanol <=> Acetaldehyde. Ethanol + NADP+ <=> Acetaldehyde + NADPH + H+ (R00746, EC 1.1.1.2). Catalysed by alcohol dehydrogenase (NADP+): LOTGIDRAFT_113911.
* Acetaldehyde <=> Acetate. Acetaldehyde + NAD+ + H2O <=> Acetate + NADH + H+ (R00710, EC 1.2.1.3). Catalysed by aldehyde dehydrogenase (NAD+): LOTGIDRAFT_177987, LOTGIDRAFT_216152; aldehyde dehydrogenase family 9 member A1: LOTGIDRAFT_139335; aldehyde dehydrogenase family 7 member A1: LOTGIDRAFT_112613.
* Ethanol <=> Acetaldehyde. Ethanol + NAD+ <=> Acetaldehyde + NADH + H+ (R00754, EC 1.1.1.1). Catalysed by S-(hydroxymethyl)glutathione dehydrogenase / alcohol dehydrogenase: LOTGIDRAFT_228995, LOTGIDRAFT_228996.
* (R)-S-Lactoylglutathione => (R)-Lactate. (R)-S-Lactoylglutathione + H2O <=> Glutathione + (R)-Lactate (R01736, EC 3.1.2.6). Catalysed by hydroxyacylglutathione hydrolase: LOTGIDRAFT_173766.
* (R)-Lactaldehyde <=> Methylglyoxal. (R)-Lactaldehyde + NAD+ <=> Methylglyoxal + NADH + H+ (R02527, EC 1.1.1.79). Catalysed by glyoxylate/hydroxypyruvate reductase: LOTGIDRAFT_113208, LOTGIDRAFT_125448, LOTGIDRAFT_177834, LOTGIDRAFT_234402, LOTGIDRAFT_74222.
* (R)-S-Lactoylglutathione <=> Methylglyoxal. (R)-S-Lactoylglutathione <=> Glutathione + Methylglyoxal (R02530, EC 4.4.1.5). Catalysed by lactoylglutathione lyase: LOTGIDRAFT_191038.

Other genes on the map:
* LOTGIDRAFT_216279: hypothetical protein [K29029; EC 5.3.2.2]

Compounds on the reference map, across all species:
Pyruvate; Acetyl-CoA; Acetate; Oxaloacetate; Succinate; Formate; Thiamin diphosphate; Phosphoenolpyruvate; Malonyl-CoA; Acetaldehyde; Fumarate; (S)-Malate; (S)-Lactate; Acetyl phosphate; (R)-Lactate; Acetoacetyl-CoA; (S)-Lactaldehyde; Ethanol; Methylglyoxal; (R)-Lactaldehyde; (R)-2-Hydroxybutane-1,2,4-tricarboxylate; (R)-2-Ethylmalate; alpha-Isopropylmalate; Acetylenedicarboxylate; (R)-S-Lactoylglutathione; 2-Hydroxyethylenedicarboxylate; 2-(alpha-Hydroxyethyl)thiamine diphosphate; Acetyl adenylate; 2-Propylmalate; Enzyme N6-(lipoyl)lysine; Enzyme N6-(dihydrolipoyl)lysine; [Dihydrolipoyllysine-residue acetyltransferase] S-acetyldihydrolipoyllysine

Modules complete in this genome:
* Pyruvate oxidation, pyruvate => acetyl-CoA (M00307)

Related pathways:
* Glycolysis / Gluconeogenesis; Citrate cycle (TCA cycle); Fatty acid biosynthesis; Alanine, aspartate and glutamate metabolism; Glycine, serine and threonine metabolism; Valine, leucine and isoleucine biosynthesis; Lysine biosynthesis; Glyoxylate and dicarboxylate metabolism; Propanoate metabolism; Butanoate metabolism; Nicotinate and nicotinamide metabolism
